SON: predicted functional interactions
Reactome functional interaction network. Organism: Homo sapiens.

SON has a predicted functional interaction (classifier score) with DHX8 (0.89), DHX9 (0.89), PRPF40A (0.88), SF3B1 (0.88).